Monobactam biosynthesis - Yersinia mollaretii
KEGG pathway ymo00261
Organism: Yersinia mollaretii (Prokaryotes > Bacteria > Enterobacteria > Yersinia)
Genes are placed on KEGG's reference pathway by orthology. The organism may not use every step.
Class: Metabolism > Biosynthesis of other secondary metabolites

Reactions:
- L-Aspartate => 4-Phospho-L-aspartate. ATP + L-Aspartate <=> ADP + 4-Phospho-L-aspartate (R00480, EC 2.7.2.4). Catalysed by aspartate kinase: lysC (HRD69_03545); bifunctional aspartokinase / homoserine dehydrogenase 1: thrA (HRD69_08745); bifunctional aspartokinase / homoserine dehydrogenase 2: HRD69_04835.
- Sulfate => Adenylyl sulfate. ATP + Sulfate <=> Diphosphate + Adenylyl sulfate (R00529, EC 2.7.7.4). Catalysed by sulfate adenylyltransferase subunit 1: cysN (HRD69_09565); sulfate adenylyltransferase subunit 2: cysD (HRD69_09560).
- Pyruvate + L-Aspartate 4-semialdehyde => (2S,4S)-4-Hydroxy-2,3,4,5-tetrahydrodipicolinate. L-Aspartate 4-semialdehyde + Pyruvate <=> (2S,4S)-4-Hydroxy-2,3,4,5-tetrahydrodipicolinate + H2O (R10147, EC 4.3.3.7). Catalysed by 4-hydroxy-tetrahydrodipicolinate synthase: dapA (HRD69_19440).
- (2S,4S)-4-Hydroxy-2,3,4,5-tetrahydrodipicolinate => 2,3,4,5-Tetrahydrodipicolinate. 2,3,4,5-Tetrahydrodipicolinate + NAD+ + H2O <=> (2S,4S)-4-Hydroxy-2,3,4,5-tetrahydrodipicolinate + NADH + H+ (R04198, EC 1.17.1.8). Catalysed by 4-hydroxy-tetrahydrodipicolinate reductase: dapB (HRD69_08855).
- (2S,4S)-4-Hydroxy-2,3,4,5-tetrahydrodipicolinate => 2,3,4,5-Tetrahydrodipicolinate. 2,3,4,5-Tetrahydrodipicolinate + NADP+ + H2O <=> (2S,4S)-4-Hydroxy-2,3,4,5-tetrahydrodipicolinate + NADPH + H+ (R04199, EC 1.17.1.8). Catalysed by 4-hydroxy-tetrahydrodipicolinate reductase: dapB.

Other genes on the map:
- asd (HRD69_06365): aspartate-semialdehyde dehydrogenase [K00133; EC 1.2.1.11]
